Drug metabolism - other enzymes in TM7 phylum sp. oral taxon 952
Subsystem of 2572089.3 (emmamglass/PATHGENN), a genome-scale metabolic model of TM7 phylum sp. oral taxon 952. It holds 4 reactions and 2 genes.
The model file names no subsystems; reactions are grouped by the subsystem or pathway that their identifiers have in BiGG, VMH, KEGG or MetaCyc, so a group may be only a fragment of its pathway.
The model names genes by KEGG entries, such as sox:TM7x_01025. These are probably homologs, not this organism's own genes.

- PRPP + 6-Methylmercaptopurine ⇌ 6-Methylthioinosine-5'-monophosphate + PPi + H+ in the cytosol. 6-Methylthiopurine 5'-Monophosphate Ribonucleotide:Diphosphate Phospho-D-Ribosyltransferase (EC 2.4.2.8), encoded by sox:TM7x_01025.
- Mercaptopurine + PRPP ⇌ 6-Thioinosine 5'-monophosphate + PPi + H+ in the cytosol. 6-Thioinosine 5'-Monophosphate:Diphosphate Phospho-D-Ribosyltransferase (EC 2.4.2.8), encoded by sox:TM7x_01025.
- 6-Thioinosine 5'-monophosphate + H2O + NAD ⇌ 6-Thioxanthine 5'-monophosphate + NADH + H+ in the cytosol. 6-thioinosine 5'-monophosphate:NAD+ oxidoreductase (EC 1.1.1.205), encoded by pho:PH0307.
- Thioguanine + PRPP ⇌ 6-Thioguanosine monophosphate + PPi + H+ in the cytosol. 6-Thioguanosine Monophosphate:Diphosphate Phospho-D-Ribosyltransferase (EC 2.4.2.8), encoded by sox:TM7x_01025.

Genes: pho:PH0307, sox:TM7x_01025